EMBL GEMs Pseudomonas formosensis JCM 18415: Lysine metabolism
Organism: Pseudomonas formosensis JCM 18415
16 reactions and 8 genes.
The model file names no subsystems; reactions are grouped by the subsystem or pathway that their identifiers have in BiGG, VMH, KEGG or MetaCyc, so a group may be only a fragment of its pathway.

- L-Lysine + O2 => CO2 + H+ + H2O + 5-Aminopentanamide in the cytosol. Lysine oxygenase (EC 1.13.12.2), no gene assigned.
- H2O + 5-Aminopentanamide => 5-Aminopentanoate + Ammonia in the cytosol. APENTAMAH (EC 3.5.1.30), no gene assigned.
- 2-Oxoglutarate + 5-Aminopentanoate <=> L-Glutamate + 5-Oxopentanoate in the cytosol. 5-aminopentanoate:2-oxoglutarate aminotransferase (EC 2.6.1.48), encoded by WP_090538894.1.
- L-Glutamate + 2 Oxoadipate <=> 2-Oxoglutarate + L 2 Aminoadipate in the cytosol. 2 aminoadipate transaminase (EC 2.6.1.39), no gene assigned.
- H2O + NAD+ + 5-Oxopentanoate => 2 H+ + NADH + Glutarate in the cytosol. Glutarate-semialdehyde:NAD+ oxidoreductase (EC 1.2.1.20), encoded by WP_036989629.1 or WP_090538895.1.
- ATP + CoA + Glutarate => ADP + Phosphate + Glutaryl-CoA in the cytosol. Glutaryl-CoA synthetase (EC 6.2.1.6), encoded by WP_090538478.1.
- FAD + H+ + Glutaryl-CoA => Crotonoyl-CoA + CO2 + FADH2 in the cytosol. Glutaryl-CoA dehydrogenase (citosol) (EC 1.3.99.7), encoded by WP_090539212.1.
- L-Lysine <=> D-Lysine in the cytosol. Lysine racemase (EC 5.1.1.9), no gene assigned.
- Pyruvate + D-Lysine <=> D-Alanine + 6-Amino-2-oxohexanoate in the cytosol. D Lysinepyruvate aminotransferase, no gene assigned.
- 6-Amino-2-oxohexanoate <=> H2O + Delta1-Piperideine-2-carboxylate in the cytosol. PPD2CSPp spontaneous cyclization reaction, no gene assigned.
- H+ + NADPH + Delta1-Piperideine-2-carboxylate => NADP+ + L-Pipecolate in the cytosol. L PipecolateNADP 2 oxidoreductase (EC 1.5.1.21), no gene assigned.
- O2 + L-Pipecolate => H+ + Hydrogen peroxide + 2,3,4,5-Tetrahydropyridine-2-carboxylate in the cytosol. L Pipecolateoxygen 1 6 oxidoreductase (EC 1.5.3.7), encoded by WP_090536739.1.
- H+ + H2O + 2,3,4,5-Tetrahydropyridine-2-carboxylate <=> L 2 Aminoadipate 6 semialdehyde in the cytosol. AAPSAS (EC 1.2.1.31, 1.4.1.18), no gene assigned.
- H2O + NAD+ + L 2 Aminoadipate 6 semialdehyde => 2 H+ + NADH + L 2 Aminoadipate in the cytosol. L-aminoadipate-semialdehyde dehydrogenase (NADH) (EC 1.2.1.31), no gene assigned.
- H+ + 2 Oxoadipate + Lipoamide => CO2 + S-Glutaryldihydrolipoamide in the cytosol. 2 Oxoadipatelipoamde 2 oxidoreductase decarboxylating and acceptor succinylating (EC 1.2.4.2), encoded by WP_090538475.1.
- CoA + S-Glutaryldihydrolipoamide => Dihydrolipoamide + Glutaryl-CoA in the cytosol. Glutaryl CoAdihydrolipoamide S succinyltransferase (EC 2.3.1.61), encoded by WP_090538474.1.

Genes: WP_090538894.1, WP_090538478.1, WP_090538474.1, WP_090539212.1, WP_090536739.1, WP_090538475.1, WP_036989629.1, WP_090538895.1